Pathway: Phosphotransferase system (PTS) - Paraburkholderia sprentiae
KEGG pathway pspw02060
Organism: Paraburkholderia sprentiae (Prokaryotes > Bacteria > Betaproteobacteria > Paraburkholderia)
The steps and any description are KEGG's general ones. This genome's genes are matched to them by orthology.
Class: Environmental Information Processing > Membrane transport

The phosphoenolpyruvate (PEP)-dependent phosphotransferase system (PTS) is a major mechanism used by bacteria for uptake of carbohydrates, particularly hexoses, hexitols, and disaccharides, where the source of energy is from PEP. The PTS consists of two general components, enzyme I (EI) and histidine phosphocarrier protein (HPr), and of membrane-bound sugar specific permeases (enzymes II). Each enzyme II (EII) complex consists of one or two hydrophobic integral membrane domains (domains C and D) and two hydrophilic domains (domains A and B). EII complexes may exist as distinct proteins or as a single multidomain protein. The PTS catalyzes the uptake of carbohydrates and their conversion into their respective phosphoesters during transport. There are four successive phosphoryl transfers in the PTS. Initial autophosphorylation of EI, using PEP as a substrate, is followed by transfer of the phosphoryl group from EI to HPr. EIIA catalyzes the self-phosphoryl transfer from HPr after which the phosphoryl group is transferred to histidine or cysteine residues of EIIB. The sugar is transported through the membrane-bound EIIC and is phosphorylated by the appropriate sugar-specific EIIB.

[Interactions and regulation (reference wiring, genes placed by orthology)]
ptsP activates BJG93_11325 [ptsH] by phosphorylation.
BJG93_11325 [ptsH] activates nagE and BJG93_11330 [manXa] by phosphorylation.
BJG93_11330 [manXa] is linked to D-Mannose 6-phosphate (relation type not given).
nagE is linked to N-Acetyl-D-glucosamine 6-phosphate (relation type not given).
ptsP activates ptsP/BJG93_11325 [ptsH] by phosphorylation.
D-Mannose is linked to BJG93_11330 [manXa] (relation type not given).
N-Acetyl-D-glucosamine is linked to nagE (relation type not given).
Nitrogen is linked to BJG93_11015 [ptsN] (relation type not given).

[Genes]
ptsP (BJG93_11320): phosphoenolpyruvate--protein phosphotransferase [K08483; EC 2.7.3.9]
BJG93_11325: HPr family phosphocarrier protein [K02784]
nagE (BJG93_11165): N-acetylglucosamine-specific PTS transporter subunit IIBC [K02804; EC 2.7.1.193]
BJG93_11330: PTS mannose transporter subunit IIA [K02793; EC 2.7.1.191]
ptsP (BJG93_11170): phosphoenolpyruvate--protein phosphotransferase [K23993; EC 2.7.3.9, 2.7.1.202]
BJG93_11015: PTS sugar transporter subunit IIA [K02806; EC 2.7.1.-]
